Organism: Magnolia biondii
Source: MapMan bin assignment (PLAZA 5.0)

Genes assigned to this bin (4):
MBI01_g34138_MAGBIO, MBI01_g42339_MAGBIO, MBI04_g29850_MAGBIO, MBI18_g19663_MAGBIO

MapMan bin: Protein translocation > nucleus > nucleocytoplasmic transport > GTPase (Ran)
Identifier: 23.5.1.3
Parent bin: Protein translocation > nucleus > nucleocytoplasmic transport
